# Biosynthesis of unsaturated fatty acids - Mucilaginibacter ginsenosidivorax
KEGG pathway mgk01040
Organism: Mucilaginibacter ginsenosidivorax (Prokaryotes > Bacteria > Bacteroidota > Mucilaginibacter)
The steps and any description are KEGG's general ones. This genome's genes are matched to them by orthology.
Class: Metabolism > Lipid metabolism

## Reactions
  Palmitoyl-CoA => Hexadecanoic acid. Palmitoyl-CoA + H2O <=> CoA + Hexadecanoic acid (R01274, EC 3.1.2.2, 3.1.2.-). Catalysed by acyl-CoA thioesterase I: FSB76_03740, FSB76_21120, FSB76_25625.
  Octadecanoyl-[acyl-carrier protein] => Oleoyl-[acyl-carrier protein]. Octadecanoyl-[acyl-carrier protein] + 2 Reduced ferredoxin + Oxygen + 2 H+ <=> Oleoyl-[acyl-carrier protein] + 2 Oxidized ferredoxin + 2 H2O (R03370, EC 1.14.19.2). Catalysed by acyl-[acyl-carrier protein] desaturase: FSB76_07675.
  Stearoyl-CoA => Oleoyl-CoA. Stearoyl-CoA + 2 Ferrocytochrome b5 + Oxygen + 2 H+ <=> Oleoyl-CoA + 2 Ferricytochrome b5 + 2 H2O (R02222, EC 1.14.19.1). Catalysed by stearoyl-CoA desaturase (Delta-9 desaturase): FSB76_11840.
  Palmitoyl-CoA => Palmitoleoyl-CoA. Palmitoyl-CoA + 2 Ferrocytochrome b5 + Oxygen + 2 H+ <=> Palmitoleoyl-CoA + 2 Ferricytochrome b5 + 2 H2O (R12173, EC 1.14.19.1). Catalysed by stearoyl-CoA desaturase (Delta-9 desaturase): FSB76_11840.
